L-histidine biosynthesis in Mycolicibacterium vulneris

Class: Amino-acid biosynthesis. Proteins placed by automatic annotation (unreviewed entries).

Sub-pathway: L-histidine from 5-phospho-alpha-D-ribose 1-diphosphate
Step 1 of 9: ATP phosphoribosyltransferase (EC 2.4.2.17). Genes: hisG (B8W69_26250, A0A1X2KLB6)
  1-(5-phospho-beta-D-ribosyl)-ATP + diphosphate = 5-phospho-alpha-D-ribose 1-diphosphate + ATP [RHEA:18473]
Step 2 of 9: phosphoribosyl-ATP diphosphatase (EC 3.6.1.31). Genes: hisE (B8W69_26245, A0A1X2KLJ3)
  1-(5-phospho-beta-D-ribosyl)-ATP + H2O = 1-(5-phospho-beta-D-ribosyl)-5'-AMP + diphosphate + H(+) [RHEA:22828]
Step 3 of 9: phosphoribosyl-AMP cyclohydrolase (EC 3.5.4.19); phosphoribosyl-ATP diphosphatase (EC 3.6.1.31). Genes: hisI (B8W69_02305, A0A1X2LDG9)
  1-(5-phospho-beta-D-ribosyl)-5'-AMP + H2O = 1-(5-phospho-beta-D-ribosyl)-5-[(5-phospho-beta-D-ribosylamino)methylideneamino]imidazole-4-carboxamide [RHEA:20049]
  1-(5-phospho-beta-D-ribosyl)-ATP + H2O = 1-(5-phospho-beta-D-ribosyl)-5'-AMP + diphosphate + H(+) [RHEA:22828]
Step 4 of 9: 1-(5-phosphoribosyl)-5-[(5-phosphoribosylamino)methylideneamino]imidazole-4-carboxamide isomerase (EC 5.3.1.16); phosphoribosylanthranilate isomerase (EC 5.3.1.24). Genes: priA (B8W69_02290, A0A1X2LD98)
  1-(5-phospho-beta-D-ribosyl)-5-[(5-phospho-beta-D-ribosylamino)methylideneamino]imidazole-4-carboxamide = 5-[(5-phospho-1-deoxy-D-ribulos-1-ylimino)methylamino]-1-(5-phospho-beta-D-ribosyl)imidazole-4-carboxamide [RHEA:15469]
  N-(5-phospho-beta-D-ribosyl)anthranilate = 1-(2-carboxyphenylamino)-1-deoxy-D-ribulose 5-phosphate [RHEA:21540]
Step 5 of 9: imidazole glycerol-phosphate synthase (EC 4.3.2.10). Genes: hisF (B8W69_02300, A0A1X2LD99)
  5-[(5-phospho-1-deoxy-D-ribulos-1-ylimino)methylamino]-1-(5-phospho-beta-D-ribosyl)imidazole-4-carboxamide + L-glutamine = D-erythro-1-(imidazol-4-yl)glycerol 3-phosphate + 5-amino-1-(5-phospho-beta-D-ribosyl)imidazole-4-carboxamide + L-glutamate + H(+) [RHEA:24793]
Step 5 of 9: imidazole glycerol-phosphate synthase (EC 4.3.2.10); glutaminase (EC 3.5.1.2). Genes: hisH (B8W69_02285, A0A1X2LDB5)
  5-[(5-phospho-1-deoxy-D-ribulos-1-ylimino)methylamino]-1-(5-phospho-beta-D-ribosyl)imidazole-4-carboxamide + L-glutamine = D-erythro-1-(imidazol-4-yl)glycerol 3-phosphate + 5-amino-1-(5-phospho-beta-D-ribosyl)imidazole-4-carboxamide + L-glutamate + H(+) [RHEA:24793]
  L-glutamine + H2O = L-glutamate + NH4(+) [RHEA:15889]
Step 6 of 9: imidazoleglycerol-phosphate dehydratase (EC 4.2.1.19). Genes: hisB (B8W69_02280, A0A1X2LD79)
  D-erythro-1-(imidazol-4-yl)glycerol 3-phosphate = 3-(imidazol-4-yl)-2-oxopropyl phosphate + H2O [RHEA:11040]
Step 7 of 9: histidinol-phosphate transaminase (EC 2.6.1.9). Genes: hisC (B8W69_02275, A0A1X2LD62)
  L-histidinol phosphate + 2-oxoglutarate = 3-(imidazol-4-yl)-2-oxopropyl phosphate + L-glutamate [RHEA:23744]
Step 8 of 9: histidinol-phosphatase (EC 3.1.3.15). Genes: B8W69_19905 (A0A1X2KU40)
  L-histidinol phosphate + H2O = L-histidinol + phosphate [RHEA:14465]
Step 9 of 9: histidinol dehydrogenase (EC 1.1.1.23). Genes: hisD (B8W69_02270, A0A1X2LDB0)
  L-histidinol + 2 NAD(+) + H2O = L-histidine + 2 NADH + 3 H(+) [RHEA:20641]
